A KEGG organism pathway
Organism: Candidatus Sulfurimonas baltica (Prokaryotes > Bacteria > Campylobacterota > Sulfurimonas)
Derived from the reference map by orthology, which does not show that the pathway is active here.

Reactions
Phosphatidylcholine => (9Z,12Z,15Z)-Octadecatrienoic acid. Phosphatidylcholine + H2O <=> 1-Acyl-sn-glycero-3-phosphocholine + (9Z,12Z,15Z)-Octadecatrienoic acid (R07859, EC 3.1.1.4). Catalysed by phospholipase A1/A2: HUE88_00095.
Phosphatidylcholine => (9Z,12Z,15Z)-Octadecatrienoic acid. Phosphatidylcholine + H2O <=> 2-Acyl-sn-glycero-3-phosphocholine + (9Z,12Z,15Z)-Octadecatrienoic acid (R07860, EC 3.1.1.32). Catalysed by phospholipase A1/A2: HUE88_00095.

Name of this pathway: alpha-Linolenic acid metabolism - Candidatus Sulfurimonas baltica
KEGG pathway sbal00592
Class: Metabolism > Lipid metabolism
